Lipid IV(A) biosynthesis in Candidatus Odyssella acanthamoebae

Class: Glycolipid biosynthesis. Proteins placed by automatic annotation (unreviewed entries).

Sub-pathway: lipid IV(A) from (3R)-3-hydroxytetradecanoyl-[acyl-carrier-protein] and UDP-N-acetyl-alpha-D-glucosamine
Step 1 of 6: acyl-[acyl-carrier-protein]--UDP-N-acetylglucosamine O-acyltransferase (EC 2.3.1.129). Genes: lpxA (ID47_02185, A0A077ARG7)
  a (3R)-hydroxyacyl-[ACP] + UDP-N-acetyl-alpha-D-glucosamine = a UDP-3-O-[(3R)-3-hydroxyacyl]-N-acetyl-alpha-D-glucosamine + holo-[ACP] [RHEA:67812]
Step 2 of 6: UDP-3-O-acyl-N-acetylglucosamine deacetylase (EC 3.5.1.108). Genes: lpxC (ID47_00275, A0A077AU50)
  a UDP-3-O-[(3R)-3-hydroxyacyl]-N-acetyl-alpha-D-glucosamine + H2O = a UDP-3-O-[(3R)-3-hydroxyacyl]-alpha-D-glucosamine + acetate [RHEA:67816]
Step 6 of 6: tetraacyldisaccharide 4'-kinase (EC 2.7.1.130). Genes: lpxK (ID47_10190, A0A077B241)
  a lipid A disaccharide + ATP = a lipid IVA + ADP + H(+) [RHEA:67840]
